Pathway: Non-homologous end-joining - Sporomusa aerivorans
KEGG pathway saei03450
Organism: Sporomusa aerivorans (Prokaryotes > Bacteria > other Bacillota > Sporomusa)
Projected from a reference pathway through KEGG orthologs, so not all of it need apply to this organism.
Only part of this genome's gene assignments is listed here.
Class: Genetic Information Processing > Replication and repair

[Genes]
* ligD_1 (SATMO3_28730): bifunctional non-homologous end joining protein LigD [K01971; EC 6.5.1.1]
